Methionine and cysteine metabolism in Bifidobacterium adolescentis ERR1022283
Subsystem of AGORA2 Bifidobacterium adolescentis ERR1022283, a genome-scale metabolic model of Bifidobacterium adolescentis ERR1022283, version 2.01. It holds 14 reactions and 12 genes.

- 5 Methyltetrahydropteroyltri L glutamate + S-Adenosyl-L-homocysteine + H+ <-> S-Adenosyl-L-methionine + Tetrahydropteroyltri L glutamate in the cytosol. Methyltransferase (EC 2.1.1.-), encoded by ERR1022283.contigs.RAST.CDS.560.
- S-Adenosyl-L-homocysteine + H2O <-> Adenine + S-Ribosyl-L-homocysteine in the cytosol. S-adenosylhomocysteine nucleosidase reversible (EC 3.2.2.9), encoded by ERR1022283.contigs.RAST.CDS.1711 and ERR1022283.contigs.RAST.CDS.1711.
- S-Ribosyl-L-homocysteine -> 4,5-dihydroxy-2,3-pentanedione + L-homocysteine in the cytosol. S-ribosylhomocysteine cleavage enzyme (EC 4.4.1.21), encoded by ERR1022283.contigs.RAST.CDS.1491.
- O-Acetyl-L-homoserine + Reduced thioredoxin + thiosulfate(2-) <-> Acetate + H+ + L-homocysteine + Sulfite + Oxidized thioredoxin in the cytosol. O-Acetyl-L-homoserine acetate-lyase (EC 2.5.1.49), encoded by ERR1022283.contigs.RAST.CDS.1362 or ERR1022283.contigs.RAST.CDS.1570.
- L-homocysteine + L-serine -> L-cystathionine + H2O in the cytosol. Cystathionine Beta-Synthase (EC 4.2.1.22), encoded by ERR1022283.contigs.RAST.CDS.1494.
- L-cystathionine + H2O -> 2-Oxobutanoate + L-cysteine + Ammonium in the cytosol. Cystathionine G-Lyase (EC 4.4.1.1), encoded by ERR1022283.contigs.RAST.CDS.1463 or ERR1022283.contigs.RAST.CDS.1493.
- L-cysteine + H2O -> Hydrogen sulfide + Ammonium + Pyruvate in the cytosol. Cysteine Desulfhydrase (EC 4.4.1.1), encoded by ERR1022283.contigs.RAST.CDS.1463 or ERR1022283.contigs.RAST.CDS.1493.
- O-Acetyl-L-homoserine + Hydrogen sulfide -> Acetate + H+ + L-homocysteine in the cytosol. O-acetylhomoserine (thiol)-lyase (EC 2.5.1.49), encoded by ERR1022283.contigs.RAST.CDS.1362 or ERR1022283.contigs.RAST.CDS.1570.
- 5 Methyltetrahydropteroyltri L glutamate + L-homocysteine -> L-methionine + Tetrahydropteroyltri L glutamate in the cytosol. 5 methyltetrahydropteroyltriglutamate homocysteine S methyltransferase (EC 2.1.1.14), encoded by ERR1022283.contigs.RAST.CDS.560.
- ATP + H2O + L-methionine -> S-Adenosyl-L-methionine + phosphate + Diphosphate in the cytosol. Methionine Adenosyltransferase (EC 2.5.1.6), encoded by ERR1022283.contigs.RAST.CDS.1420.
- Hydrogen sulfide + O-Succinyl-L-homoserine -> H+ + L-homocysteine + Succinate in the cytosol. O-succinylhomoserine lyase (H2S), irreversible (EC 4.2.99.9), encoded by ERR1022283.contigs.RAST.CDS.1362 or ERR1022283.contigs.RAST.CDS.1570.
- L-cystathionine + H2O -> L-homocysteine + Ammonium + Pyruvate in the cytosol. cystathionine b-lyase (EC 4.4.1.8), encoded by ERR1022283.contigs.RAST.CDS.781.
- L-homoserine + Succinyl-CoA -> CoA + O-Succinyl-L-homoserine in the cytosol. homoserine O-succinyltransferase (EC 2.3.1.46), encoded by ERR1022283.contigs.RAST.CDS.470.
- L-serine -> Ammonium + Pyruvate in the cytosol. L-Serine Ammonia-Lyase Ec:4.3.1.17, encoded by ERR1022283.contigs.RAST.CDS.1236 and ERR1022283.contigs.RAST.CDS.1236.